Organism: Stenotrophomonas daejeonensis. Proteins placed by automatic annotation (unreviewed entries).

Sub-pathway: sulfite from sulfate
Step 1 of 3: sulfate adenylyltransferase (EC 2.7.7.4). Genes: cysD (ABB34_03865, A0A0R0DZX0)
  sulfate + ATP + H(+) = adenosine 5'-phosphosulfate + diphosphate [RHEA:18133]
Step 1 of 3: sulfate adenylyltransferase (EC 2.7.7.4); adenylyl-sulfate kinase (EC 2.7.1.25). Genes: cysC (ABB34_03860, A0A0R0EBZ2)
  sulfate + ATP + H(+) = adenosine 5'-phosphosulfate + diphosphate [RHEA:18133]
  adenosine 5'-phosphosulfate + ATP = 3'-phosphoadenylyl sulfate + ADP + H(+) [RHEA:24152]
Step 3 of 3: phosphoadenylyl-sulfate reductase (thioredoxin) (EC 1.8.4.8). Genes: cysH (ABB34_03880, A0A0R0E8L6)
  [thioredoxin]-disulfide + sulfite + adenosine 3',5'-bisphosphate + 2 H(+) = [thioredoxin]-dithiol + 3'-phosphoadenylyl sulfate [RHEA:11724]

Sub-pathway: hydrogen sulfide from sulfite (NADPH route)
Step 1 of 1: assimilatory sulfite reductase (NADPH) (EC 1.8.1.2). Genes: cysI (ABB34_03875, A0A0R0EB07)
  hydrogen sulfide + 3 NADP(+) + 3 H2O = sulfite + 3 NADPH + 4 H(+) [RHEA:13801]

Pathway: hydrogen sulfide biosynthesis (sulfur metabolism) in Stenotrophomonas daejeonensis.
